Organism: Homo sapiens
Evidence: text mining, prediction, high-throughput screens or automatic expansion of pathway diagrams; not curated as such by hand

Text-mined or predicted regulation:
Transcription factors without a cited paper, each regulates transcription of [this gene product]: EGR1 [PAZAR, DoRothEA confidence D]

Intercellular roles and location: transmembrane

Target: TMEM185A
Identifier: Q8NFB2
Protein name: Transmembrane protein 185A